# External stimuli response > virus > tobamovirus multiplication > replication host factor (TOM1)

Organism: Acer truncatum
Source: MapMan bin assignment (PLAZA 5.0)

Genes assigned to this bin (2):
- Atru.chr10.2186
- Atru.chr11.1084

Identifier: 26.11.2.1
Parent bin: External stimuli response > virus > tobamovirus multiplication
